Organism: Oryza sativa Japonica Group
Source: MapMan bin assignment (MapMan store resource 541)

U1 small nuclear ribonucleoprotein particle (13):
LOC4327802, LOC4328958, LOC4329919, LOC4332022, LOC4334750, LOC4343144, LOC4345436, LOC4345578, LOC4347985, LOC4348939, LOC9268869, LOC9271802, LOC_Os05g06280

Small nuclear ribonucleoprotein particle (27):
- LOC9268567 (splicing factor U2af small subunit A-like)
- LOC4332334 (uncharacterized LOC4332334)
- LOC9268114 (splicing factor-like protein 1)
- LOC4333915 (splicing factor SF3a60 homolog)
- LOC4323935 (DNA-damage-repair/toleration protein DRT111, chloroplastic)
- LOC107277487 (PHD finger-like domain-containing protein 5A)
- LOC_Os02g05410
- LOC_Os02g27790
- LOC4334543 (splicing factor 3B subunit 6-like protein)
- LOC_Os02g04950
- LOC4345702 (uncharacterized protein At4g14342)
- LOC4350981 (splicing factor U2af large subunit A-like)
- LOC4331222 (uncharacterized LOC4331222)
- LOC4337303 (PHD finger-like domain-containing protein 5B)
- LOC4338563 (PHD finger-like domain-containing protein 5A)
- LOC4332557 (U2 small nuclear ribonucleoprotein B''-like)
- LOC_Os01g47750
- LOC4348798 (uncharacterized LOC4348798)
- LOC4328237 (spliceosome-associated protein 130 A)
- LOC4328284 (uncharacterized LOC4328284)
- LOC4328504 (protein RRC1)
- LOC4344474 (uncharacterized LOC4344474)
- LOC4351124 (splicing factor U2af large subunit B-like)
- LOC4328860 (probable splicing factor 3A subunit 1)
- LOC4328823 (U2 small nuclear ribonucleoprotein A')
- LOC4332320 (uncharacterized LOC4332320)
- LOC4339621 (splicing factor U2af small subunit B)

U4/U6 small nuclear ribonucleoprotein particle (7):
- LOC107275966 (U4/U6 small nuclear ribonucleoprotein PRP4-like protein)
- LOC4342372 (U4/U6 small nuclear ribonucleoprotein Prp31 homolog)
- LOC4332209 (uncharacterized LOC4332209)
- LOC4330603 (H/ACA ribonucleoprotein complex subunit 2-like protein)
- LOC4346506 (protein RDM16)
- LOC4348007 (uncharacterized LOC4348007)
- LOC4340741 (H/ACA ribonucleoprotein complex subunit 2-like protein)

U5 small nuclear ribonucleoprotein particle (8):
LOC4348949, LOC4340248, LOC4341706, LOC9268087, LOC_Os01g15860, LOC4349020, LOC4337900, LOC4341492

U4/U6 U5 small nuclear ribonucleoprotein particle (6):
LOC4334674, LOC4346506, LOC4329300, LOC4347019, LOC_Os06g32150, LOC_Os06g32230

Sm accessory ribonucleoprotein complex (13):
LOC4327991, LOC_Os04g39444, LOC4343870, LOC4333092, LOC4344666, LOC4328158, LOC4338385, LOC9270807, LOC_Os01g73604, LOC4332206, LOC4328484, LOC4351052, LOC4329810

U6-associated LSm accessory ribonucleoprotein complex (8):
- LOC112936013 (uncharacterized LOC112936013)
- LOC4329449 (U6 snRNA-associated Sm-like protein LSm6)
- LOC4335963 (sm-like protein LSM1B)
- LOC4325074 (sm-like protein LSM3A)
- LOC4344803 (sm-like protein LSM7)
- LOC4338670 (sm-like protein LSM5)
- LOC4326227 (probable U6 snRNA-associated Sm-like protein LSm4)
- LOC4339810 (sm-like protein LSM8)

U6-snRNP assembly factor (1):
- LOC4330165 (U6 snRNA phosphodiesterase)

Assembly factor (2):
LOC4332256, LOC4348184

MapMan bin: RNA processing > pre-RNA splicing > U2-type-intron-specific major spliceosome
Identifier: 16.1.1
Parent bin: RNA processing > pre-RNA splicing
Child terms with annotated genes: RNA processing > pre-RNA splicing > U2-type-intron-specific major spliceosome > U1 small nuclear ribonucleoprotein particle (snRNP) (13); RNA processing > pre-RNA splicing > U2-type-intron-specific major spliceosome > U2 small nuclear ribonucleoprotein particle (snRNP) (27); RNA processing > pre-RNA splicing > U2-type-intron-specific major spliceosome > U4/U6 small nuclear ribonucleoprotein particle (snRNP) (7); RNA processing > pre-RNA splicing > U2-type-intron-specific major spliceosome > U5 small nuclear ribonucleoprotein particle (snRNP) (8); RNA processing > pre-RNA splicing > U2-type-intron-specific major spliceosome > U4/U6 U5 small nuclear ribonucleoprotein particle (snRNP) (6); RNA processing > pre-RNA splicing > U2-type-intron-specific major spliceosome > U1/U2/U4/U5-associated Sm accessory ribonucleoprotein complex (13); RNA processing > pre-RNA splicing > U2-type-intron-specific major spliceosome > U6-associated LSm accessory ribonucleoprotein complex (8); RNA processing > pre-RNA splicing > U2-type-intron-specific major spliceosome > U6-snRNP assembly factor (USB1) (1); RNA processing > pre-RNA splicing > U2-type-intron-specific major spliceosome > U1/U2/U4/U5-snRNP assembly factor (2)
